MapMan bin: Cytoskeleton organisation > microtubular network > microtubule Tubulin heterodimer formation > Augmin gamma-Tubulin Ring Complex recruiting complex > component AUG7
Species: Coffea canephora
Database: MapMan bin assignment (PLAZA 5.0)
Identifier: 20.1.2.2.7
Parent bin: Cytoskeleton organisation > microtubular network > microtubule Tubulin heterodimer formation > Augmin gamma-Tubulin Ring Complex recruiting complex

Genes assigned to this bin (1):
- Cc00_g12630
